Organism: Methanosphaera cuniculi. Proteins placed by automatic annotation (unreviewed entries).

Sub-pathway: 5,10-methenyl-5,6,7,8-tetrahydromethanopterin from CO(2)
Step 1 of 3: formylmethanofuran dehydrogenase (EC 1.2.7.12). Genes: ASJ82_04625 (A0A2A2HAV5)
  N-formylmethanofuran + 2 oxidized [2Fe-2S]-[ferredoxin] + H2O = methanofuran + 2 reduced [2Fe-2S]-[ferredoxin] + CO2 + H(+) [RHEA:19841]
Step 3 of 3: methenyltetrahydromethanopterin cyclohydrolase (EC 3.5.4.27). Genes: mch (ASJ82_06480, A0A2A2HBI1)
  5,10-methenyl-5,6,7,8-tetrahydromethanopterin + H2O = N(5)-formyl-5,6,7,8-tetrahydromethanopterin + H(+) [RHEA:19053]

Sub-pathway: 5,10-methylene-5,6,7,8-tetrahydromethanopterin from 5,10-methenyl-5,6,7,8-tetrahydromethanopterin (coenzyme F420 route)
Step 1 of 1: methylenetetrahydromethanopterin dehydrogenase (EC 1.5.98.1). Genes: mtd (ASJ82_00300, A0A2A2HDM5)
  5,10-methylenetetrahydromethanopterin + oxidized coenzyme F420-(gamma-L-Glu)(n) + 2 H(+) = 5,10-methenyl-5,6,7,8-tetrahydromethanopterin + reduced coenzyme F420-(gamma-L-Glu)(n) [RHEA:16721]

Sub-pathway: methyl-coenzyme M from 5,10-methylene-5,6,7,8-tetrahydromethanopterin
Step 1 of 2: 5,10-methylenetetrahydromethanopterin reductase (EC 1.5.98.2). Genes: mer (ASJ82_01915, A0A2A2HBX7)
  5-methyl-5,6,7,8-tetrahydromethanopterin + oxidized coenzyme F420-(gamma-L-Glu)(n) + H(+) = 5,10-methylenetetrahydromethanopterin + reduced coenzyme F420-(gamma-L-Glu)(n) [RHEA:21144]
Step 2 of 2: tetrahydromethanopterin S-methyltransferase (EC 7.2.1.4). Genes: mtrA (ASJ82_03800, A0A2A2HE63), ASJ82_03790 (A0A2A2HE96), ASJ82_03780 (A0A2A2HEE0), ASJ82_03785 (A0A2A2HEK8)
  5-methyl-5,6,7,8-tetrahydromethanopterin + coenzyme M + 2 Na(+)(in) = 5,6,7,8-tetrahydromethanopterin + methyl-coenzyme M + 2 Na(+)(out) [RHEA:53492]

Pathway: methanogenesis from CO(2) (one-carbon metabolism) in Methanosphaera cuniculi.
